MapMan bin: Protein homeostasis > ubiquitin-proteasome system > N-degron pathways > Pro/N-degron pathway > GID ubiquitination complex > N-recognin component GID4/GID10
Species: Cenchrus purpureus
Database: MapMan bin assignment (PLAZA 5.0)
Identifier: 19.2.1.3.1.4
Parent bin: Protein homeostasis > ubiquitin-proteasome system > N-degron pathways > Pro/N-degron pathway > GID ubiquitination complex

Genes assigned to this bin (4):
GWHGAORA027087 GWHGAORA033478 GWHGAORA041358 GWHGAORA055437
